# Cushing syndrome - Bison bison bison (American bison)
KEGG pathway bbis04934
Organism: Bison bison bison (American bison) (Eukaryotes > Animals > Mammals > Artiodactyla)
Genes are placed on KEGG's reference pathway by orthology. The organism may not use every step.
Class: Human Diseases > Endocrine and metabolic disease

[Interactions and regulation (reference wiring, genes placed by orthology)]
CRH activates CRHR1/CRHR2.
CRHR1/CRHR2 activates 104989972 [GNAS]/104989974 [GNAS].
104989972 [GNAS]/104989974 [GNAS] activates ADCY1 group (ADCY1, ADCY2, ADCY3, ADCY4, ADCY5, ADCY6, ADCY7, ADCY8, ADCY9).
ADCY1 group activates 3',5'-Cyclic AMP.
3',5'-Cyclic AMP activates PRKACA/PRKACB.
PRKACA/PRKACB activates CACNA1C/CACNA1D/CACNA1S.
PRKACA/PRKACB activates RAP1A/RAP1B and CREB1 group (CREB1, ATF2, ATF4, CREB3L3, CREB3L4, CREB3L1, CREB3, CREB3L2, CREB5, ATF6B) by phosphorylation.
RAP1A/RAP1B activates BRAF.
BRAF activates MAP2K1/MAP2K2 by phosphorylation.
MAP2K1/MAP2K2 activates MAPK3/104995620 [ERK] by phosphorylation.
MAPK3/104995620 [ERK] activates NR4A1 by phosphorylation.
NR4A1 induces expression of POMC.
CREB1 group induces expression of POMC.
The complex of MEN1 + ASH2L group (ASH2L, RBBP5, WDR5B, KMT2A, KMT2D, 104984286 [WDR5]) induces expression of CDKN2C, CDKN2B and CDKN1B.
CDKN2B inhibits the complex of CCND1 + CDK4/CDK6.
The complex of CCND1 + CDK4/CDK6 phosphorylates RB1.
RB1 has lost its interaction with E2F2/E2F3.
CDKN2C inhibits the complex of CCND1 + CDK4/CDK6.
CDKN1B inhibits the complex of CDK2 + CCNE2/CCNE1.
The complex of CDK2 + CCNE2/CCNE1 phosphorylates RB1.
RASD1 has lost its interaction with GNAI3/GNAI1/GNAI2.
GNAI3/GNAI1/GNAI2 inhibits ADCY1 group.
Calcium cation activates CAMK2B group (CAMK2B, CAMK2A, CAMK2G, CAMK2D).
CAMK2B group activates RAP1A/RAP1B.
2,3,7,8-Tetrachlorodibenzodioxin binds the complex of AHR/104984995 [AHR] + AIP/AIPL1.
The complex of AHR/104984995 [AHR] + ARNT induces expression of CDKN1B.
CDKN1A inhibits the complex of CDK2 + CCNE2/CCNE1.
USP8 activates EGFR.
EGFR indirectly activates MAPK3/104995620 [ERK].
POMC activates the complex of MRAP + MC2R.
AGT activates AGTR1.
AGTR1 activates GNAQ/GNA11.
GNAQ/GNA11 activates PLCB4 group (PLCB4, PLCB1, PLCB3, PLCB2).
PLCB4 group activates D-myo-Inositol 1,4,5-trisphosphate.
D-myo-Inositol 1,4,5-trisphosphate activates ITPR1/ITPR2/ITPR3.
MC2R activates 104989972 [GNAS]/104989974 [GNAS].
PRKACA/PRKACB inhibits KCNK2.
PRKACA/PRKACB activates NR5A1, NR4A1, SP1, PBX1 and CREB1 group.
NR5A1 induces expression of 104997957 [CYP11B1], 105002787 [CYP17A], STAR/104983675 [STAR] and NCEH1.
CREB1 group induces expression of STAR/104983675 [STAR], 104997957 [CYP11B1], 105002787 [CYP17A] and NCEH1.
PBX1 induces expression of 104997957 [CYP11B1], 105002787 [CYP17A], STAR/104983675 [STAR] and NCEH1.
SP1 induces expression of 104997957 [CYP11B1], 105002787 [CYP17A], STAR/104983675 [STAR] and NCEH1.
NR4A1 induces expression of 104997957 [CYP11B1], 105002787 [CYP17A], STAR/104983675 [STAR] and NCEH1.
Calcium cation inhibits KCNK2.
WNT2B group (WNT2B, WNT2, WNT3, WNT3A, WNT4, WNT5B, WNT5A, WNT6, WNT7A, WNT8A, WNT8B, WNT9B, WNT9A, WNT10B, WNT10A, WNT11, WNT16, WNT1) activates FZD1 group (FZD1, FZD7, FZD2, FZD3, FZD4, FZD8, FZD5, FZD6, FZD10, FZD9).
FZD1 group activates DVL2/DVL1/DVL3.
DVL2/DVL1/DVL3 inhibits GSK3B.
GSK3B inhibits the complex of APC2/APC + AXIN1/AXIN2 + CTNNB1 by phosphorylation.
The complex of APC2/APC + AXIN1/AXIN2 + CTNNB1 activates TCF7 group (TCF7, TCF7L1, TCF7L2, LEF1).

[Genes]
104993819: 3 beta-hydroxysteroid dehydrogenase/Delta 5-->4-isomerase [K00070; EC 1.1.1.145, 5.3.3.1]
WNT2B (104981617): protein Wnt-2b isoform X1 [K00182]
WNT2 (104981944): protein Wnt-2 [K00182]
WNT3 (104982954): proto-oncogene Wnt-3 [K00312]
WNT3A (104993835): protein Wnt-3a [K00312]
WNT4 (104981089): protein Wnt-4 isoform X1 [K00408]
WNT5B (104992247): protein Wnt-5b [K00444]
WNT5A (104997262): protein Wnt-5a [K00444]
WNT6 (105003779): protein Wnt-6 [K00445]
104997957: LOW QUALITY PROTEIN: cytochrome P450 11B1, mitochondrial-like [K00497; EC 1.14.15.4]
104990998: cholesterol side-chain cleavage enzyme, mitochondrial [K00498; EC 1.14.15.6]
105002787: steroid 17-alpha-hydroxylase/17,20 lyase [K00512; EC 1.14.14.19, 1.14.14.32]
105005314: LOW QUALITY PROTEIN: steroid 21-hydroxylase-like [K00513; EC 1.14.14.16]
WNT7A (105004797): protein Wnt-7a [K00572]
WNT8A (104991829): protein Wnt-8a [K00714]
WNT8B (105002712): protein Wnt-8b [K00714]
WNT9B (104983013): protein Wnt-9b [K01064]
WNT9A (104993886): protein Wnt-9a [K01064]
WNT10B (105001684): protein Wnt-10b [K01357]
WNT10A (105003780): protein Wnt-10a [K01357]
WNT11 (104994092): protein Wnt-11 [K01384]
WNT16 (104987233): protein Wnt-16 [K01558]
FH (104986213): fumarate hydratase, mitochondrial [K01679; EC 4.2.1.2]
APC2 (104991942): adenomatosis polyposis coli protein [K02085]
APC (104994705): adenomatosis polyposis coli protein [K02085]
CDK4 (104988133): cyclin-dependent kinase 4 [K02089; EC 2.7.11.22]
CDK6 (104988453): cyclin-dependent kinase 6 [K02091; EC 2.7.11.22]
CTNNB1 (104985336): catenin beta-1 [K02105]
AXIN1 (104989351): axin 1 [K02157]
CDK2 (104988050): cyclin-dependent kinase 2 isoform X1 [K02206; EC 2.7.11.22]
FZD2 (104982980): frizzled-2 [K02235]
FZD3 (104988831): frizzled-3 [K02329]
DVL2 (104994043): segment polarity protein dishevelled [K02353]
DVL1 (104996096): segment polarity protein dishevelled [K02353]
DVL3 (105000041): segment polarity protein dishevelled [K02353]
FZD4 (104998182): LOW QUALITY PROTEIN: frizzled-4 [K02354]
FZD8 (105003099): frizzled-8 [K02375]
FZD5 (105003847): frizzled-5 [K02375]
FZD6 (105005477): frizzled-6 isoform X1 [K02376]
FZD1 (104988483): LOW QUALITY PROTEIN: frizzled-1 [K02432]
FZD7 (105003836): frizzled-7 [K02432]
TCF7 (104991933): transcription factor 7 [K02620]
FZD10 (104989558): LOW QUALITY PROTEIN: frizzled-10 [K02842]
FZD9 (104998955): frizzled-9 [K02842]
GSK3B (104992483): glycogen synthase kinase-3 beta isoform X1 [K03083; EC 2.7.11.26]
WNT1 (105001685): proto-oncogene Wnt-1 [K03209]
AGTR1 (105001755): type-1 angiotensin II receptor [K04166]
MC2R (105002430): adrenocorticotropic hormone receptor [K04200]
PRKACA (104999887): cAMP-dependent protein kinase catalytic subunit alpha [K04345; EC 2.7.11.11]
PRKACB (105003252): cAMP-dependent protein kinase catalytic subunit beta isoform X1 [K04345; EC 2.7.11.11]
RAP1A (104981626): ras-related protein Rap-1A [K04353]
EGFR (104990172): epidermal growth factor receptor [K04361; EC 2.7.10.1]
BRAF (104999381): serine/threonine-protein kinase B-raf isoform X1 [K04365; EC 2.7.11.1]
MAP2K1 (104984678): dual specificity mitogen-activated protein kinase kinase 1 isoform X1 [K04368; EC 2.7.12.2]
MAP2K2 (104979900): dual specificity mitogen-activated protein kinase kinase 2 [K04369; EC 2.7.12.2]
MAPK3 (104986748): mitogen-activated protein kinase 3 [K04371; EC 2.7.11.24]
104995620: mitogen-activated protein kinase 1 [K04371; EC 2.7.11.24]
ATF4 (104984118): cyclic AMP-dependent transcription factor ATF-4 [K04374]
AXIN2 (105000280): axin 2 [K04385]
ATF2 (105002941): cyclic AMP-dependent transcription factor ATF-2 isoform X1 [K04450]
NR4A1 (105001536): nuclear receptor subfamily 4 group A member 1 [K04465]
TCF7L1 (105004594): transcription factor 7-like 1 [K04490]
TCF7L2 (105002610): transcription factor 7-like 2 [K04491]
LEF1 (105002090): lymphoid enhancer-binding factor 1 isoform X1 [K04492]
CCND1 (104987056): G1/S-specific cyclin-D1 [K04503]
CAMK2B (104980419): calcium/calmodulin-dependent protein kinase type II subunit beta [K04515; EC 2.7.11.17]
CAMK2A (104996314): calcium/calmodulin-dependent protein kinase type II subunit alpha isoform X1 [K04515; EC 2.7.11.17]
CAMK2G (104997518): calcium/calmodulin-dependent protein kinase type II subunit gamma isoform X1 [K04515; EC 2.7.11.17]
CAMK2D (105002056): calcium/calmodulin-dependent protein kinase type II subunit delta isoform X1 [K04515; EC 2.7.11.17]
CRHR1 (104983012): corticotropin-releasing factor receptor 1 [K04578]
CRHR2 (104980487): corticotropin-releasing factor receptor 2 isoform X1 [K04579]
GNAI3 (104981671): guanine nucleotide-binding protein G(k) subunit alpha [K04630]
GNAI1 (104994506): guanine nucleotide-binding protein G(i) subunit alpha-1 isoform X1 [K04630]
GNAI2 (104997186): guanine nucleotide-binding protein G(i) subunit alpha-2 [K04630]
104989972: guanine nucleotide-binding protein G(s) subunit alpha isoforms short isoform X1 [K04632]
104989974: neuroendocrine secretory protein 55 [K04632]
GNAQ (104996774): guanine nucleotide-binding protein G(q) subunit alpha isoform X1 [K04634]
GNA11 (104979885): guanine nucleotide-binding protein subunit alpha-11 [K04635]
SP1 (105001581): transcription factor Sp1 [K04684]
CDKN2B (104998244): cyclin-dependent kinase 4 inhibitor B [K04685]
CACNA1C (104992358): voltage-dependent L-type calcium channel subunit alpha-1C [K04850]
CACNA1D (104997112): voltage-dependent L-type calcium channel subunit alpha-1D isoform X1 [K04851]
CACNA1G (104990628): voltage-dependent T-type calcium channel subunit alpha-1G isoform X1 [K04854]
CACNA1I (104984129): voltage-dependent T-type calcium channel subunit alpha-1I [K04856]
CACNA1S (104981877): LOW QUALITY PROTEIN: voltage-dependent L-type calcium channel subunit alpha-1S [K04857]
KCNA4 (104982430): potassium voltage-gated channel Shaker-related subfamily A member 4 [K04877]
KCNK2 (104998053): potassium channel subfamily K member 2 [K04913]
KCNK3 (104989124): potassium channel subfamily K member 3 [K04914]
ITPR1 (104991589): inositol 1,4,5-trisphosphate receptor type 1 [K04958]
ITPR2 (105000232): inositol 1,4,5-trisphosphate receptor type 2 [K04959]
ITPR3 (104995001): LOW QUALITY PROTEIN: inositol 1,4,5-trisphosphate receptor type 3 [K04960]
POMC (104989040): pro-opiomelanocortin [K05228]
CRH (104994809): corticoliberin [K05256]
PLCB4 (104984484): 1-phosphatidylinositol 4,5-bisphosphate phosphodiesterase beta-4 isoform X1 [K05858; EC 3.1.4.11]
PLCB1 (104984486): 1-phosphatidylinositol 4,5-bisphosphate phosphodiesterase beta-1 [K05858; EC 3.1.4.11]
PLCB3 (104987189): 1-phosphatidylinositol 4,5-bisphosphate phosphodiesterase beta-3 isoform X1 [K05858; EC 3.1.4.11]
PLCB2 (104994462): 1-phosphatidylinositol 4,5-bisphosphate phosphodiesterase beta-2 [K05858; EC 3.1.4.11]
CREB1 (105003702): cyclic AMP-responsive element-binding protein 1 isoform X1 [K05870]
RB1 (104984371): retinoblastoma-associated protein [K06618]
E2F3 (104995083): transcription factor E2F3 isoform X1 [K06620]
CDKN2C (104984621): cyclin-dependent kinase inhibitor 2C [K06622]
CDKN1B (105002174): cyclin-dependent kinase inhibitor 1B [K06624]
CDKN1A (104994949): cyclin-dependent kinase inhibitor 1 [K06625]
CCNE2 (104983944): G1/S-specific cyclin-E2 [K06626]
CCNE1 (104996613): G1/S-specific cyclin-E1 isoform X1 [K06626]
RAP1B (104989774): ras-related protein Rap-1b [K07836]
RASD1 (104990658): dexamethasone-induced Ras-related protein 1 [K07843]
ADCY1 (104980414): adenylate cyclase type 1 [K08041; EC 4.6.1.1]
ADCY2 (105001032): adenylate cyclase type 2 [K08042; EC 4.6.1.1]
ADCY3 (104989034): adenylate cyclase type 3 [K08043; EC 4.6.1.1]
ADCY4 (104982045): adenylate cyclase type 4 isoform X1 [K08044; EC 4.6.1.1]
ADCY5 (104984593): adenylate cyclase type 5 [K08045; EC 4.6.1.1]
ADCY6 (105001683): adenylate cyclase type 6 [K08046; EC 4.6.1.1]
ADCY7 (104999563): adenylate cyclase type 7 [K08047; EC 4.6.1.1]
ADCY8 (104991731): LOW QUALITY PROTEIN: adenylate cyclase type 8 [K08048; EC 4.6.1.1]
ADCY9 (104988909): adenylate cyclase type 9 [K08049; EC 4.6.1.1]
NR5A1 (104991533): steroidogenic factor 1 [K08560]
CREB5 (104999800): cyclic AMP-responsive element-binding protein 5 isoform X1 [K09047]
CREB3L3 (104979678): cyclic AMP-responsive element-binding protein 3-like protein 3 isoform X1 [K09048]
CREB3L4 (104987449): cyclic AMP-responsive element-binding protein 3-like protein 4 isoform X1 [K09048]
CREB3L1 (104990331): cyclic AMP-responsive element-binding protein 3-like protein 1 [K09048]
CREB3 (104993012): cyclic AMP-responsive element-binding protein 3 isoform X1 [K09048]
CREB3L2 (104997842): cyclic AMP-responsive element-binding protein 3-like protein 2 [K09048]
ATF6B (104983973): cyclic AMP-dependent transcription factor ATF-6 beta isoform X1 [K09049]
104984995: aryl hydrocarbon receptor-like [K09093]
AHR (105004539): aryl hydrocarbon receptor [K09093]
ARNT (104987656): aryl hydrocarbon receptor nuclear translocator isoform X1 [K09097]
KMT2A (104981499): histone-lysine N-methyltransferase 2A [K09186; EC 2.1.1.354]
KMT2D (105001687): histone-lysine N-methyltransferase 2D [K09187; EC 2.1.1.354]
PBX1 (104997300): pre-B-cell leukemia transcription factor 1 [K09355]
E2F2 (104981106): transcription factor E2F2 [K09389]
AGT (104999040): angiotensinogen [K09821]
USP8 (104988243): ubiquitin carboxyl-terminal hydrolase 8 [K11839; EC 3.4.19.12]
LDLR (104979804): low-density lipoprotein receptor [K12473]
PDE11A (105002921): dual 3',5'-cyclic-AMP and -GMP phosphodiesterase 11A [K13298; EC 3.1.4.17, 3.1.4.35]
SCARB1 (104989569): scavenger receptor class B member 1 isoform X1 [K13885]
NCEH1 (104985208): neutral cholesterol ester hydrolase 1 [K14349; EC 3.1.1.-]
RBBP5 (104998801): COMPASS component SWD1 [K14961]
104984286: COMPASS component SWD3 [K14963]
WDR5B (104984505): COMPASS component SWD3 [K14963]
ASH2L (104987727): Set1/Ash2 histone methyltransferase complex subunit ASH2 [K14964]
MEN1 (104987199): menin [K14970]
ORAI1 (104989616): calcium release-activated calcium channel protein 1 [K16056]
104983675: steroidogenic acute regulatory protein, mitochondrial [K16931]
STAR (104987782): steroidogenic acute regulatory protein, mitochondrial [K16931]
AIP (104986958): AH receptor-interacting protein [K17767]
AIPL1 (104993985): AH receptor-interacting protein [K17767]
PDE8A (104989416): high affinity cAMP-specific and IBMX-insensitive 3',5'-cyclic phosphodiesterase 8A [K18437; EC 3.1.4.53]
PDE8B (104994149): high affinity cAMP-specific and IBMX-insensitive 3',5'-cyclic phosphodiesterase 8B isoform X1 [K18437; EC 3.1.4.53]
MRAP (105004634): melanocortin-2 receptor accessory protein [K22398]
ARMC5 (104986770): armadillo repeat-containing protein 5 [K22499]
